# Glycine, serine and threonine metabolism - Bacillus nitratireducens
KEGG pathway bnt00260
Organism: Bacillus nitratireducens (Prokaryotes > Bacteria > Bacilli > Bacillus)
The steps and any description are KEGG's general ones. This genome's genes are matched to them by orthology.
Class: Metabolism > Amino acid metabolism

Threonine biosynthesis, aspartate => homoserine => threonine (module M00018, complete in this genome)
1. L-Aspartate => 4-Phospho-L-aspartate. ATP + L-Aspartate <=> ADP + 4-Phospho-L-aspartate (R00480, EC 2.7.2.4). Catalysed by aspartate kinase: GSN03_08815, dapG (GSN03_17930).
2. 4-Phospho-L-aspartate => L-Aspartate 4-semialdehyde. L-Aspartate 4-semialdehyde + Orthophosphate + NADP+ <=> 4-Phospho-L-aspartate + NADPH + H+ (R02291, EC 1.2.1.11). Catalysed by aspartate-semialdehyde dehydrogenase: GSN03_11890, asd (GSN03_17935).
3. L-Aspartate 4-semialdehyde <=> L-Homoserine. L-Homoserine + NAD+ <=> L-Aspartate 4-semialdehyde + NADH + H+ (R01773, EC 1.1.1.3). Catalysed by homoserine dehydrogenase: GSN03_09610, GSN03_13175, GSN03_25890. Alternatively: L-Homoserine + NADP+ <=> L-Aspartate 4-semialdehyde + NADPH + H+ (R01775, EC 1.1.1.3). Catalysed by homoserine dehydrogenase: GSN03_09610, GSN03_13175, GSN03_25890.
4. L-Homoserine => O-Phospho-L-homoserine. ATP + L-Homoserine <=> ADP + O-Phospho-L-homoserine (R01771, EC 2.7.1.39). Catalysed by homoserine kinase: thrB (GSN03_09620).
5. O-Phospho-L-homoserine => L-Threonine. O-Phospho-L-homoserine + H2O <=> L-Threonine + Orthophosphate (R01466, EC 4.2.3.1). Catalysed by threonine synthase: thrC (GSN03_09615).

Glycine cleavage system (module M00621, complete in this genome)
1. Glycine + Lipoylprotein <=> [Protein]-S8-aminomethyldihydrolipoyllysine + CO2 (R03425, EC 1.4.4.2). Catalysed by glycine cleavage system P protein (glycine dehydrogenase) subunit 1: gcvPA (GSN03_20115); glycine cleavage system P protein (glycine dehydrogenase) subunit 2: gcvPB (GSN03_20110).
2. [Protein]-S8-aminomethyldihydrolipoyllysine + Tetrahydrofolate <=> Dihydrolipoylprotein + 5,10-Methylenetetrahydrofolate + Ammonia (R04125, EC 2.1.2.10). Catalysed by glycine cleavage system T protein (aminomethyltransferase): gcvT (GSN03_20120).
3. Dihydrolipoylprotein => Lipoylprotein. Dihydrolipoylprotein + NAD+ <=> Lipoylprotein + NADH + H+ (R03815, EC 1.8.1.4). Catalysed by dihydrolipoyl dehydrogenase: lpdA (GSN03_18780), lpdA (GSN03_19765).
4. From the substrate of step 2: Glycine + Tetrahydrofolate => Ammonia + 5,10-Methylenetetrahydrofolate. Glycine + Tetrahydrofolate + NAD+ <=> 5,10-Methylenetetrahydrofolate + Ammonia + CO2 + NADH + H+ (R01221, EC 1.4.1.27). Catalysed by glycine cleavage system P protein (glycine dehydrogenase) subunit 1: gcvPA; glycine cleavage system P protein (glycine dehydrogenase) subunit 2: gcvPB; dihydrolipoyl dehydrogenase: lpdA; glycine cleavage system T protein (aminomethyltransferase): gcvT; glycine cleavage system H protein: gcvH (GSN03_23875).

Serine biosynthesis, glycerate-3P => serine (module M00020, partly present)
1. 3-Phospho-D-glycerate <=> 3-Phosphonooxypyruvate. 3-Phospho-D-glycerate + NAD+ <=> 3-Phosphonooxypyruvate + NADH + H+ (R01513, EC 1.1.1.95). Catalysed by D-3-phosphoglycerate dehydrogenase / 2-oxoglutarate reductase: GSN03_15455.
2. 3-Phosphonooxypyruvate <=> O-Phospho-L-serine. O-Phospho-L-serine + 2-Oxoglutarate <=> 3-Phosphonooxypyruvate + L-Glutamate (R04173, EC 2.6.1.52). Catalysed by phosphoserine aminotransferase: serC (GSN03_15460).
3. O-Phospho-L-serine => L-Serine. Reaction R00582. No gene is listed for this step.

Further reactions
* Glycine <=> L-Serine. 5,10-Methylenetetrahydrofolate + Glycine + H2O <=> Tetrahydrofolate + L-Serine (R00945, EC 2.1.2.1). Catalysed by glycine hydroxymethyltransferase: glyA (GSN03_25480).
* L-Serine => Pyruvate. L-Serine <=> Pyruvate + Ammonia (R00220, EC 4.3.1.17, 4.3.1.19). Catalysed by L-serine dehydratase: sdaAA (GSN03_19645), sdaAB (GSN03_19650), sdaAA (GSN03_27495), sdaAB (GSN03_27500); threonine dehydratase: ilvA (GSN03_09005), tdcB (GSN03_12055).
* L-Cystathionine <=> L-Cysteine. L-Cystathionine + H2O <=> L-Cysteine + Ammonia + 2-Oxobutanoate (R01001, EC 4.4.1.1). Catalysed by cystathionine gamma-lyase / homocysteine desulfhydrase: GSN03_20800.
* Betaine aldehyde => Betaine. Betaine aldehyde + NAD+ + H2O <=> Betaine + NADH + 2 H+ (R02565, EC 1.2.1.8). Catalysed by betaine-aldehyde dehydrogenase: GSN03_06880, GSN03_16385.
* Betaine aldehyde => Betaine. Betaine aldehyde + NADP+ + H2O <=> Betaine + NADPH + 2 H+ (R02566, EC 1.2.1.8). Catalysed by betaine-aldehyde dehydrogenase: GSN03_06880, GSN03_16385.
* Glycine <=> L-2-Amino-3-oxobutanoic acid. Acetyl-CoA + Glycine <=> CoA + L-2-Amino-3-oxobutanoic acid (R00371, EC 2.3.1.29). Catalysed by glycine C-acetyltransferase: GSN03_03390.
* L-Threonine => 2-Oxobutanoate. L-Threonine <=> 2-Oxobutanoate + Ammonia (R00996, EC 4.3.1.19). Catalysed by threonine dehydratase: ilvA, tdcB.
* L-Serine <=> D-Serine (R00589, EC 5.1.1.10). Catalysed by amino-acid racemase: GSN03_10665, GSN03_22630.
* D-Serine <=> Pyruvate. D-Serine <=> Pyruvate + Ammonia (R00221, EC 4.3.1.18). Catalysed by D-serine dehydratase: GSN03_08695.
* L-Serine => Phosphatidylserine. CDP-diacylglycerol + L-Serine <=> CMP + Phosphatidylserine (R01800, EC 2.7.8.8). Catalysed by CDP-diacylglycerol---serine O-phosphatidyltransferase: pssA (GSN03_05120), pssA (GSN03_07190), pssA (GSN03_12735).
* L-Serine => L-Tryptophan. L-Serine + Indoleglycerol phosphate <=> L-Tryptophan + D-Glyceraldehyde 3-phosphate + H2O (R02722, EC 4.2.1.20). Catalysed by tryptophan synthase alpha chain: GSN03_06325; tryptophan synthase beta chain: trpB (GSN03_06320).
* D-Glycerate <=> Hydroxypyruvate. D-Glycerate + NAD+ <=> Hydroxypyruvate + NADH + H+ (R01388, EC 1.1.1.81). Catalysed by glyoxylate/hydroxypyruvate/2-ketogluconate reductase: GSN03_23430.
* D-Glycerate <=> Hydroxypyruvate. D-Glycerate + NADP+ <=> Hydroxypyruvate + NADPH + H+ (R01392, EC 1.1.1.79, 1.1.1.81). Catalysed by glyoxylate/hydroxypyruvate/2-ketogluconate reductase: GSN03_23430.
* D-Glycerate => 2-Phospho-D-glycerate. D-Glycerate + ATP <=> 2-Phospho-D-glycerate + ADP (R08572, EC 2.7.1.165). Catalysed by glycerate 2-kinase: GSN03_00880.
* 2-Phospho-D-glycerate <=> 3-Phospho-D-glycerate (R01518, EC 5.4.2.11, 5.4.2.12). Catalysed by 2,3-bisphosphoglycerate-dependent phosphoglycerate mutase: GSN03_08540, GSN03_10165, gpmA (GSN03_12120), gpmA (GSN03_17565), GSN03_17635, GSN03_23770; 2,3-bisphosphoglycerate-independent phosphoglycerate mutase: gpmI (GSN03_24400).

Modules complete in this genome
* Threonine biosynthesis, aspartate => homoserine => threonine (M00018)
* Glycine cleavage system (M00621)
